MapMan bin: Photosynthesis > photophosphorylation > photosystem II > PS-II complex > reaction center complex > component CP43/PsbC
Species: Gossypium hirsutum
Database: MapMan bin assignment (PLAZA 5.0)
Identifier: 1.1.1.2.1.4
Parent bin: Photosynthesis > photophosphorylation > photosystem II > PS-II complex > reaction center complex

Genes assigned to this bin (1):
- Gohir.D08G127760
